Organism: Glycine max
Source: MapMan bin assignment (PLAZA 5.0)

Writer component BMI1 (8):
Glyma.20G210200, LOC100777543, LOC100778462, LOC100780935, LOC100783999, LOC100793731, LOC100815540, LOC124174248

Writer component RING1 (7):
LOC102663277, LOC100819311, LOC100776547, LOC102666848, Glyma.10G118200, LOC100801738, LOC100801911

Regulatory component EMF1 (3):
LOC100811989 LOC100813480 LOC102669309

Component LHP1 (5):
LOC100807755, LHP1-1, LOC100788091, LHP1-2, LOC102666529

LHP1-regulatory component ELP1 (2):
LOC100818807, LOC100809300

MapMan bin: Chromatin organisation > post-translational histone modification > PRC1 bifunctional histone ubiquitination and methylation reader complex > core components
Identifier: 12.3.6.1
Parent bin: Chromatin organisation > post-translational histone modification > PRC1 bifunctional histone ubiquitination and methylation reader complex
Child terms with annotated genes: Chromatin organisation > post-translational histone modification > PRC1 bifunctional histone ubiquitination and methylation reader complex > core components > modification writer component BMI1 (8); Chromatin organisation > post-translational histone modification > PRC1 bifunctional histone ubiquitination and methylation reader complex > core components > modification writer component RING1 (7); Chromatin organisation > post-translational histone modification > PRC1 bifunctional histone ubiquitination and methylation reader complex > core components > regulatory component EMF1 (3); Chromatin organisation > post-translational histone modification > PRC1 bifunctional histone ubiquitination and methylation reader complex > core components > modification reader component LHP1 (5); Chromatin organisation > post-translational histone modification > PRC1 bifunctional histone ubiquitination and methylation reader complex > core components > LHP1-regulatory component ELP1 (2)
